# Endocytosis - Penicillium psychrofluorescens
KEGG pathway ppsf04144
Organism: Penicillium psychrofluorescens (Eukaryotes > Fungi > Ascomycetes > Eurotiomycetes)
The steps and any description are KEGG's general ones. This genome's genes are matched to them by orthology.
Only part of this genome's gene assignments is listed here.
Class: Cellular Processes > Transport and catabolism

## Interactions and regulation (reference wiring, genes placed by orthology)
  PFLUO_LOCUS3122 binds PFLUO_LOCUS2147.
  PFLUO_LOCUS871 binds PFLUO_LOCUS5078.

## Genes
  PFLUO_LOCUS752 (300793696): 1-phosphatidylinositol-4-phosphate 5-kinase [K00889; EC 2.7.1.68]
  pld2 (300793725): phospholipase D1/2 [K01115; EC 3.1.4.4]
  pld3 (300794385): phospholipase D1/2 [K01115; EC 3.1.4.4]
  pldA (300794610): phospholipase D1/2 [K01115; EC 3.1.4.4]
  hscA (300788727): heat shock 70kDa protein 1/6/8 [K03283]
  hsp70 (300792637): heat shock 70kDa protein 1/6/8 [K03283]
  cdc42 (300795694): cell division control protein 42 [K04393]
  rho1 (300787437): Ras homolog gene family, member A [K04513]
  PFLUO_LOCUS8059 (300794295): clathrin heavy chain [K04646]
  PFLUO_LOCUS1780 (300787320): actin related protein 2/3 complex, subunit 5 [K05754]
  PFLUO_LOCUS3289 (300788996): actin related protein 2/3 complex, subunit 4 [K05755]
  PFLUO_LOCUS5766 (300791747): actin related protein 2/3 complex, subunit 3 [K05756]
  PFLUO_LOCUS634 (300792385): actin related protein 2/3 complex, subunit 2 [K05758]
  PFLUO_LOCUS8012 (300794244): Ras-related protein Rab-5B [K07888]
  rab7 (300791289): Ras-related protein Rab-7A [K07897; EC 3.6.5.2]
  srgA (300789312): Ras-related protein Rab-8A [K07901]
  PFLUO_LOCUS167 (300787197): Ras-related protein Rab-11A [K07904]
  arfA (300791343): ADP-ribosylation factor 1/2 [K07937]
  PFLUO_LOCUS4546 (300790393): ADP-ribosylation factor 6 [K07941]
  PFLUO_LOCUS4125 (300789926): F-actin-capping protein subunit alpha [K10364]
  cap2 (300793258): F-actin-capping protein subunit beta [K10365]
  PFLUO_LOCUS8539 (300794828): kinesin family member 5 (plus-end-directed kinesin ATPase) [K10396; EC 5.6.1.3]
  PFLUO_LOCUS7756 (300793958): E3 ubiquitin-protein ligase NEDD4 [K10591; EC 2.3.2.26]
  PFLUO_LOCUS3644 (300789391): AP-2 complex subunit alpha [K11824]
  PFLUO_LOCUS3818 (300789584): AP-2 complex subunit beta-1 [K11825]
  PFLUO_LOCUS6232 (300792266): AP-2 complex subunit mu-1 [K11826]
  PFLUO_LOCUS948 (300795873): AP-2 complex subunit sigma-1 [K11827]
  PFLUO_LOCUS4733 (300790601): ubiquitin carboxyl-terminal hydrolase 8 [K11839; EC 3.4.19.12]
  PFLUO_LOCUS428 (300790097): STAM-binding protein [K11866; EC 3.4.19.12]
  vps27 (300790602): hepatocyte growth factor-regulated tyrosine kinase substrate [K12182]
  PFLUO_LOCUS2175 (300787759): ESCRT-I complex subunit TSG101 [K12183]
  PFLUO_LOCUS1208 (300786685): ESCRT-I complex subunit VPS28 [K12184]
  PFLUO_LOCUS3694 (300789446): ESCRT-II complex subunit VPS22 [K12188]
  PFLUO_LOCUS8965 (300795301): ESCRT-II complex subunit VPS25 [K12189]
  PFLUO_LOCUS5078 (300790984): charged multivesicular body protein 2A [K12191]
  PFLUO_LOCUS5107 (300791017): charged multivesicular body protein 3 [K12193]
  PFLUO_LOCUS7791 (300793997): charged multivesicular body protein 6 [K12195]
  PFLUO_LOCUS871 (300795018): charged multivesicular body protein 1 [K12197]
  PFLUO_LOCUS9079 (300795428): charged multivesicular body protein 5 [K12198]
  PFLUO_LOCUS6889 (300792994): epsin [K12471]
  PFLUO_LOCUS8674 (300794978): epsin [K12471]
  PFLUO_LOCUS654 (300792607): epidermal growth factor receptor substrate 15 [K12472]
  PFLUO_LOCUS3122 (300788812): vacuolar protein sorting-associated protein 45 [K12479]
  PFLUO_LOCUS2147 (300787728): rabenosyn-5 [K12481]
  PFLUO_LOCUS2946 (300788615): stromal membrane-associated protein [K12486]
  PFLUO_LOCUS1986 (300787548): Arf-GAP with SH3 domain, ANK repeat and PH domain-containing protein [K12488]
  PFLUO_LOCUS6122 (300792144): ADP-ribosylation factor GTPase-activating protein 1 [K12492]
  PFLUO_LOCUS3754 (300789513): ADP-ribosylation factor GTPase-activating protein 2/3 [K12493]
  PFLUO_LOCUS7520 (300793697): charged multivesicular body protein 7 [K15053]
  PFLUO_LOCUS5458 (300791405): actin-related protein 2 [K17260]
  PFLUO_LOCUS8843 (300795166): sorting nexin-4 [K17919]
  PFLUO_LOCUS8339 (300794606): brefeldin A-inhibited guanine nucleotide-exchange protein [K18442]
  PFLUO_LOCUS5158 (300791072): Golgi-specific brefeldin A-resistance guanine nucleotide exchange factor 1 [K18443]
  PFLUO_LOCUS8944 (300795278): vacuolar protein sorting-associated protein 26A/B [K18466]
  PFLUO_LOCUS7754 (300793956): vacuolar protein sorting-associated protein 29 [K18467]
  PFLUO_LOCUS6836 (300792936): vacuolar protein sorting-associated protein 35 [K18468]
  PFLUO_LOCUS5197 (300791115): actin-related protein 3 [K18584]
  PFLUO_LOCUS1040 (300786499): spartin [K19366]
  PFLUO_LOCUS3264 (300788969): neural Wiskott-Aldrich syndrome protein [K23612]
